Pathway: O-Antigen nucleotide sugar biosynthesis - Hoylesella buccalis
KEGG pathway pbuc00541
Organism: Hoylesella buccalis (Prokaryotes > Bacteria > Bacteroidota > Hoylesella)
Projected from a reference pathway through KEGG orthologs, so not all of it need apply to this organism.
Class: Metabolism > Glycan biosynthesis and metabolism

dTDP-L-Rha biosynthesis, Glc-1P => dTDP-L-Rha (module M00793, complete in this genome):
(1) D-Glucose 1-phosphate => dTDP-glucose. dTTP + D-Glucose 1-phosphate <=> Diphosphate + dTDP-glucose (R02328, EC 2.7.7.24). Catalysed by glucose-1-phosphate thymidylyltransferase: rfbA (LK429_12045).
(2) dTDP-glucose => dTDP-4-oxo-6-deoxy-D-glucose. dTDP-glucose <=> dTDP-4-oxo-6-deoxy-D-glucose + H2O (R06513, EC 4.2.1.46). Catalysed by dTDP-glucose 4,6-dehydratase: rfbB (LK429_00935).
(3) dTDP-4-oxo-6-deoxy-D-glucose <=> dTDP-4-dehydro-beta-L-rhamnose (R06514, EC 5.1.3.13). Catalysed by dTDP-4-dehydrorhamnose 3,5-epimerase: rfbC (LK429_11345).
(4) dTDP-4-dehydro-beta-L-rhamnose => dTDP-L-rhamnose. dTDP-L-rhamnose + NADP+ <=> dTDP-4-dehydro-beta-L-rhamnose + NADPH + H+ (R02777, EC 1.1.1.133). Catalysed by dTDP-4-dehydrorhamnose reductase: rfbD (LK429_10340).

GDP-L-Fuc biosynthesis, GDP-Man => GDP-L-Fuc (module M01016, complete in this genome):
(1) GDP-mannose => GDP-4-dehydro-6-deoxy-D-mannose. GDP-mannose <=> GDP-4-dehydro-6-deoxy-D-mannose + H2O (R00888, EC 4.2.1.47). Catalysed by GDPmannose 4,6-dehydratase: gmd (LK429_00810).
(2) GDP-4-dehydro-6-deoxy-D-mannose => GDP-L-fucose. GDP-L-fucose + NADP+ <=> GDP-4-dehydro-6-deoxy-D-mannose + NADPH + H+ (R05692, EC 1.1.1.271). Catalysed by GDP-L-fucose synthase: LK429_00805.

CMP-KDO biosynthesis, ribulose-5P => CMP-KDO (module M00063, partly present):
(1) D-Ribulose 5-phosphate <=> D-Arabinose 5-phosphate. D-Arabinose 5-phosphate <=> D-Ribulose 5-phosphate (R01530, EC 5.3.1.13). Catalysed by arabinose-5-phosphate isomerase: LK429_08295.
(2) D-Arabinose 5-phosphate => 3-Deoxy-D-manno-octulosonate 8-phosphate. 3-Deoxy-D-manno-octulosonate 8-phosphate + Orthophosphate <=> Phosphoenolpyruvate + D-Arabinose 5-phosphate + H2O (R03254, EC 2.5.1.55). Catalysed by 2-dehydro-3-deoxyphosphooctonate aldolase (KDO 8-P synthase): kdsA (LK429_08300).
(3) 3-Deoxy-D-manno-octulosonate 8-phosphate => 3-Deoxy-D-manno-octulosonate. Reaction R03350. No gene is listed for this step.
(4) 3-Deoxy-D-manno-octulosonate => CMP-3-deoxy-D-manno-octulosonate. CTP + 3-Deoxy-D-manno-octulosonate <=> Diphosphate + CMP-3-deoxy-D-manno-octulosonate (R03351, EC 2.7.7.38). Catalysed by 3-deoxy-manno-octulosonate cytidylyltransferase (CMP-KDO synthetase): kdsB (LK429_11970).

Further reactions:
  UDP-glucose => UDP-glucuronate. UDP-glucose + H2O + 2 NAD+ <=> UDP-glucuronate + 2 NADH + 2 H+ (R00286, EC 1.1.1.22). Catalysed by UDPglucose 6-dehydrogenase: LK429_00690, LK429_00790.
  UDP-N-acetyl-alpha-D-glucosamine <=> UDP-N-acetyl-D-mannosamine (R00420, EC 5.1.3.14). Catalysed by UDP-N-acetylglucosamine 2-epimerase (non-hydrolysing): LK429_09390.
  D-Mannose 1-phosphate <=> GDP-mannose. GTP + D-Mannose 1-phosphate <=> Diphosphate + GDP-mannose (R00885, EC 2.7.7.13). Catalysed by mannose-1-phosphate guanylyltransferase: LK429_03320, LK429_11615.
  N-Acetylneuraminate => N-Acetyl-D-mannosamine. N-Acetylneuraminate <=> N-Acetyl-D-mannosamine + Pyruvate (R01811, EC 4.1.3.3). Catalysed by N-acetylneuraminate lyase: LK429_07540.

Modules complete in this genome:
  dTDP-L-Rha biosynthesis, Glc-1P => dTDP-L-Rha (M00793)
  GDP-L-Fuc biosynthesis, GDP-Man => GDP-L-Fuc (M01016)
